MapMan bin: Amino acid metabolism > biosynthesis > glutamate family > glutamate-derived amino acids > gamma-aminobutyrate (GABA)
Species: Oryza alta
Database: MapMan bin assignment (PLAZA 5.0)
Identifier: 4.1.1.1.3
Parent bin: Amino acid metabolism > biosynthesis > glutamate family > glutamate-derived amino acids
Child terms with annotated genes: Amino acid metabolism > biosynthesis > glutamate family > glutamate-derived amino acids > gamma-aminobutyrate (GABA) > glutamate decarboxylase (11)

Amino acid metabolism > biosynthesis > glutamate family > glutamate-derived amino acids > gamma-aminobutyrate (GABA) > glutamate decarboxylase (11):
- GWHGAZTO079480
- GWHGAZTO001388
- GWHGAZTO095503
- GWHGAZTO022980
- GWHGAZTO026407
- GWHGAZTO029801
- GWHGAZTO076319
- GWHGAZTO022979
- GWHGAZTO029795
- GWHGAZTO048879
- GWHGAZTO079491
